L-proline biosynthesis in Methylobacterium haplocladii

Class: Amino-acid biosynthesis. Proteins placed by automatic annotation (unreviewed entries).

Sub-pathway: L-glutamate 5-semialdehyde from L-glutamate
Step 1 of 2: glutamate 5-kinase (EC 2.7.2.11). Genes: proB (MHA02_40040, A0A512IV89)
  L-glutamate + ATP = L-glutamyl 5-phosphate + ADP [RHEA:14877]
Step 2 of 2: glutamate-5-semialdehyde dehydrogenase (EC 1.2.1.41). Genes: proA (MHA02_40030, A0A512IVB0)
  L-glutamate 5-semialdehyde + phosphate + NADP(+) = L-glutamyl 5-phosphate + NADPH + H(+) [RHEA:19541]

Sub-pathway: L-proline from L-glutamate 5-semialdehyde
Step 1 of 1: pyrroline-5-carboxylate reductase (EC 1.5.1.2). Genes: proC (MHA02_21860, A0A512IQ94)
  L-proline + NADP(+) = (S)-1-pyrroline-5-carboxylate + NADPH + 2 H(+) [RHEA:14109]
  L-proline + NAD(+) = (S)-1-pyrroline-5-carboxylate + NADH + 2 H(+) [RHEA:14105]
